MapMan bin: Chromatin organisation > post-translational histone modification > histone acetylation > NuA4 histone acetyltransferase complex
Species: Anthoceros agrestis
Database: MapMan bin assignment (PLAZA 5.0)
Identifier: 12.3.1.1
Parent bin: Chromatin organisation > post-translational histone modification > histone acetylation
Child terms with annotated genes: Chromatin organisation > post-translational histone modification > histone acetylation > NuA4 histone acetyltransferase complex > Piccolo module (7); Chromatin organisation > post-translational histone modification > histone acetylation > NuA4 histone acetyltransferase complex > assembly platform (2); Chromatin organisation > post-translational histone modification > histone acetylation > NuA4 histone acetyltransferase complex > TINTIN module (3); Chromatin organisation > post-translational histone modification > histone acetylation > NuA4 histone acetyltransferase complex > helicase component RVB (3); Chromatin organisation > post-translational histone modification > histone acetylation > NuA4 histone acetyltransferase complex > module shared with NuA4/SWR1 complexes (6)

Chromatin organisation > post-translational histone modification > histone acetylation > NuA4 histone acetyltransferase complex > Piccolo module (7):
AagrBONN_evm.TU.Sc2ySwM_228.1694, AagrBONN_evm.TU.Sc2ySwM_362.1458, AagrBONN_evm.TU.Sc2ySwM_344.3271, AagrBONN_evm.TU.Sc2ySwM_228.2514, AagrBONN_evm.TU.Sc2ySwM_368.1944, AagrBONN_evm.TU.Sc2ySwM_369.188, AagrBONN_evm.TU.Sc2ySwM_344.1570

Chromatin organisation > post-translational histone modification > histone acetylation > NuA4 histone acetyltransferase complex > assembly platform (2):
- AagrBONN_evm.TU.Sc2ySwM_340.500
- AagrBONN_evm.TU.Sc2ySwM_368.861

Chromatin organisation > post-translational histone modification > histone acetylation > NuA4 histone acetyltransferase complex > TINTIN module (3):
AagrBONN_evm.TU.Sc2ySwM_117.1651 AagrBONN_evm.TU.Sc2ySwM_344.141 AagrBONN_evm.TU.Sc2ySwM_228.4858

Chromatin organisation > post-translational histone modification > histone acetylation > NuA4 histone acetyltransferase complex > helicase component RVB (3):
AagrBONN_evm.TU.Sc2ySwM_228.3163, AagrBONN_evm.TU.Sc2ySwM_362.2421, AagrBONN_evm.TU.Sc2ySwM_368.3436

Chromatin organisation > post-translational histone modification > histone acetylation > NuA4 histone acetyltransferase complex > module shared with NuA4/SWR1 complexes (6):
- AagrBONN_evm.TU.Sc2ySwM_228.3208
- AagrBONN_evm.TU.Sc2ySwM_228.2345
- AagrBONN_evm.TU.Sc2ySwM_228.1331
- AagrBONN_evm.TU.Sc2ySwM_344.3312
- AagrBONN_evm.TU.Sc2ySwM_368.463
- AagrBONN_evm.TU.Sc2ySwM_228.1245
